# Homologous recombination - Methylobacillus flagellatus
KEGG pathway mfa03440
Organism: Methylobacillus flagellatus (Prokaryotes > Bacteria > Betaproteobacteria > Methylobacillus)
Derived from the reference map by orthology, which does not show that the pathway is active here.
Class: Genetic Information Processing > Replication and repair

Genes:
  Mfla_2065: exonuclease RecJ [K07462; EC 3.1.-.-]
  Mfla_2424: single-strand binding protein [K03111]
  Mfla_0866: DNA repair protein RecO [K03584]
  Mfla_1010: DNA replication and repair protein RecO [K03584]
  Mfla_1574: DNA replication and repair protein RecR [K06187]
  Mfla_0570: RecA protein [K03553]
  Mfla_0358: DNA polymerase I [K02335; EC 2.7.7.7]
  Mfla_2353: Holliday junction DNA helicase RuvA [K03550]
  Mfla_2344: Holliday junction DNA helicase subunit RuvB [K03551; EC 5.6.2.4]
  Mfla_2354: crossover junction endodeoxyribonuclease RuvC [K01159; EC 3.1.21.10]
  Mfla_0052: ATP-dependent DNA helicase RecG [K03655; EC 5.6.2.4]
  Mfla_1247: DNA polymerase III, alpha subunit [K02337; EC 2.7.7.7]
  Mfla_0002: DNA polymerase III, beta subunit [K02338; EC 2.7.7.7]
  Mfla_1572: DNA polymerase III, tau subunit [K02343; EC 2.7.7.7]
  Mfla_2157: DNA polymerase III, delta subunit [K02340; EC 2.7.7.7]
  Mfla_1499: DNA polymerase III, delta prime subunit [K02341; EC 2.7.7.7]
  Mfla_1478: DNA polymerase III, epsilon subunit [K02342; EC 2.7.7.7]
  Mfla_1553: DNA polymerase III, epsilon subunit [K02342; EC 2.7.7.7]
  Mfla_0223: DNA polymerase III, chi subunit [K02339; EC 2.7.7.7]
  Mfla_2672: replication restart DNA helicase PriA [K04066; EC 5.6.2.4]
  Mfla_1327: single-strand binding protein/Primosomal replication protein n [K02686]
